# Enzyme classification > EC_1 oxidoreductases > EC_1 > 11 oxidoreductase acting on peroxide as acceptor

Organism: Cyanidioschyzon merolae
Source: MapMan bin assignment (Mercator4 X4, Ensembl Plants 39)

Genes assigned to this bin (2):
- CYME_CMI113C (similar to peroxiredoxin Q)
- CMS311C

Identifier: 50.1.11
Parent bin: Enzyme classification > EC_1 oxidoreductases
